Organism: Hydrogenovibrio thermophilus. Proteins placed by automatic annotation (unreviewed entries).

Sub-pathway: L-threonine from L-aspartate
Step 1 of 5: aspartate kinase (EC 2.7.2.4). Genes: EPV75_08520 (A0A410H488)
  L-aspartate + ATP = 4-phospho-L-aspartate + ADP [RHEA:23776]
Step 2 of 5: aspartate-semialdehyde dehydrogenase (EC 1.2.1.11). Genes: asd (EPV75_04555, A0A410H259)
  L-aspartate 4-semialdehyde + phosphate + NADP(+) = 4-phospho-L-aspartate + NADPH + H(+) [RHEA:24284]
Step 3 of 5: homoserine dehydrogenase (EC 1.1.1.3). Genes: EPV75_06910 (A0A410H3A3)
  L-homoserine + NAD(+) = L-aspartate 4-semialdehyde + NADH + H(+) [RHEA:15757]
Step 4 of 5: homoserine kinase (EC 2.7.1.39). Genes: thrB (EPV75_00395, A0A451G452)
  L-homoserine + ATP = O-phospho-L-homoserine + ADP + H(+) [RHEA:13985]
Step 5 of 5: threonine synthase (EC 4.2.3.1). Genes: EPV75_06900 (A0A410H3C7)
  O-phospho-L-homoserine + H2O = L-threonine + phosphate [RHEA:10840]

Pathway: L-threonine biosynthesis (amino-acid biosynthesis) in Hydrogenovibrio thermophilus.
